Organism: Caenorhabditis elegans

Inferred computationally, by protein orthology, from the curated human pathway; names of forms and residue numbers follow that pathway's proteins.

Steps (the source gives no order):

Reaction 1: SEMA4A binds to PLXND1
Homologues of SEMA4A + plx-2 => SEMA4A:PLXND1
Location: plasma membrane
Where:
  Homologues of SEMA4A = any of smp-1, mab-20(33-761), smp-2
  SEMA4A:PLXND1 = complex of Homologues of SEMA4A, plx-2
References, PMID: 17318185, 18374575

Reaction 2: SEMA7A binds to PLXNC1
plx-2 + Homologues of SEMA7A => SEMA7A:PLXNC1
Location: plasma membrane
Where:
  Homologues of SEMA7A = any of smp-1, mab-20(45-648), smp-2
  SEMA7A:PLXNC1 = complex of plx-2, Homologues of SEMA7A
References, PMID: 10520995

Reaction 3: SEMA3E binds to PLXND1
Homologues of SEMA3E [extracellular region] + plx-2 [plasma membrane] => SEMA3A:PLXND1 [plasma membrane]
Where:
  Homologues of SEMA3E = any of smp-1, mab-20(26-775), smp-2
  SEMA3A:PLXND1 = complex of Homologues of SEMA3E, plx-2
References, PMID: 15550623

Reaction 4: SEMA4D interacts with CD45
PTPRC (ptp-3) + Homologues of SEMA4D => SEMA4D:PTPRC
Location: plasma membrane
Where:
  Homologues of SEMA4D = any of smp-1, mab-20(22-862), smp-2
  SEMA4D:PTPRC = complex of PTPRC (ptp-3), Homologues of SEMA4D
References, PMID: 10648410, 8955171

Genes (5): mab-20, plx-2, ptp-3, smp-1, smp-2

These steps make up the pathway: Other semaphorin interactions
Reactome R-CEL-416700

Part of: Semaphorin interactions

References, PMID: 23050142, 16314868